Vancomycin resistance - Pseudomonas batumici
KEGG pathway pbam01502
Organism: Pseudomonas batumici (Prokaryotes > Bacteria > other Gammaproteobacteria > Pseudomonas)
Derived from the reference map by orthology, which does not show that the pathway is active here.
Only part of this genome's gene assignments is listed here.
Class: Human Diseases > Drug resistance: antimicrobial

Genes
- mraY (NUH87_22235): phospho-N-acetylmuramoyl-pentapeptide-transferase [K01000; EC 2.7.8.13]
- alr (NUH87_18080): alanine racemase [K01775; EC 5.1.1.1]
- murF (NUH87_22230): UDP-N-acetylmuramoyl-tripeptide--D-alanyl-D-alanine ligase [K01929; EC 6.3.2.10]
- murG (NUH87_22250): UDP-N-acetylglucosamine--N-acetylmuramyl-(pentapeptide) pyrophosphoryl-undecaprenol N-acetylglucosamine transferase [K02563; EC 2.4.1.227]
